# Folate biosynthesis - Leptolinea sp. HRD-7
KEGG pathway lek00790
Organism: Leptolinea sp. HRD-7 (Prokaryotes > Bacteria > Chloroflexota > Leptolinea)
Genes are placed on KEGG's reference pathway by orthology. The organism may not use every step.
Class: Metabolism > Metabolism of cofactors and vitamins

Molybdenum cofactor biosynthesis, GTP => molybdenum cofactor (module M00880, partly present)
1) GTP => (8S)-3',8-Cyclo-7,8-dihydroguanosine 5'-triphosphate. GTP + S-Adenosyl-L-methionine + Reduced acceptor <=> (8S)-3',8-Cyclo-7,8-dihydroguanosine 5'-triphosphate + 5'-Deoxyadenosine + L-Methionine + Acceptor (R09394, EC 4.1.99.22). Catalysed by GTP 3',8-cyclase: moaA (hrd7_20150).
2) (8S)-3',8-Cyclo-7,8-dihydroguanosine 5'-triphosphate => Precursor Z. (8S)-3',8-Cyclo-7,8-dihydroguanosine 5'-triphosphate + H2O <=> Precursor Z + Diphosphate (R11372, EC 4.6.1.17). Catalysed by cyclic pyranopterin monophosphate synthase: moaC (hrd7_20140).
3) Precursor Z => Molybdopterin. Reaction R09395. No gene is listed for this step.
4) Molybdopterin => Adenylated molybdopterin. ATP + Molybdopterin <=> Diphosphate + Adenylated molybdopterin (R09726, EC 2.7.7.75). Catalysed by molybdopterin adenylyltransferase: hrd7_19480.
5) Adenylated molybdopterin => Molybdoenzyme molybdenum cofactor. Adenylated molybdopterin + Molybdate <=> Molybdoenzyme molybdenum cofactor + AMP + H2O (R09735, EC 2.10.1.1). Catalysed by molybdopterin molybdotransferase: hrd7_20350, hrd7_20360.

Further reactions
GTP => Formamidopyrimidine nucleoside triphosphate. GTP + H2O <=> Formamidopyrimidine nucleoside triphosphate (R00428, EC 3.5.4.16). Catalysed by GTP cyclohydrolase IA: folE (hrd7_23440).
Formamidopyrimidine nucleoside triphosphate => 2,5-Diaminopyrimidine nucleoside triphosphate. Formamidopyrimidine nucleoside triphosphate + H2O <=> 2,5-Diaminopyrimidine nucleoside triphosphate + Formate (R05046, EC 3.5.4.16). Catalysed by GTP cyclohydrolase IA: folE.
2,5-Diaminopyrimidine nucleoside triphosphate <=> 2,5-Diamino-6-(5'-triphosphoryl-3',4'-trihydroxy-2'-oxopentyl)-amino-4-oxopyrimidine (R05048, EC 3.5.4.16). Catalysed by GTP cyclohydrolase IA: folE.
2,5-Diamino-6-(5'-triphosphoryl-3',4'-trihydroxy-2'-oxopentyl)-amino-4-oxopyrimidine => 7,8-Dihydroneopterin 3'-triphosphate. 7,8-Dihydroneopterin 3'-triphosphate + H2O <=> 2,5-Diamino-6-(5'-triphosphoryl-3',4'-trihydroxy-2'-oxopentyl)-amino-4-oxopyrimidine (R04639, EC 3.5.4.16). Catalysed by GTP cyclohydrolase IA: folE.
6-(Hydroxymethyl)-7,8-dihydropterin => 6-Hydroxymethyl-7,8-dihydropterin diphosphate. ATP + 6-(Hydroxymethyl)-7,8-dihydropterin <=> AMP + 6-Hydroxymethyl-7,8-dihydropterin diphosphate (R03503, EC 2.7.6.3). Catalysed by 2-amino-4-hydroxy-6-hydroxymethyldihydropteridine diphosphokinase: folK (hrd7_19860).
6-(Hydroxymethyl)-7,8-dihydropterin => Dihydropteroate. 6-(Hydroxymethyl)-7,8-dihydropterin + 4-Aminobenzoate <=> Dihydropteroate + H2O (R03066, EC 2.5.1.15). Catalysed by dihydropteroate synthase: hrd7_19850.
6-Hydroxymethyl-7,8-dihydropterin diphosphate => Dihydropteroate. 6-Hydroxymethyl-7,8-dihydropterin diphosphate + 4-Aminobenzoate <=> Diphosphate + Dihydropteroate (R03067, EC 2.5.1.15). Catalysed by dihydropteroate synthase: hrd7_19850.
